Organism: Quercus lobata
Source: MapMan bin assignment (PLAZA 5.0)

Genes assigned to this bin (2):
- JMJD5 (2-oxoglutarate (2OG) and Fe(II)-dependent oxygenase superfamily protein)
- QL01p016023

MapMan bin: Chromatin organisation > post-translational histone modification > histone lysine methylation > JmjC group histone demethylase activities > histone demethylase (PKDM12)
Identifier: 12.3.3.8.8
Parent bin: Chromatin organisation > post-translational histone modification > histone lysine methylation > JmjC group histone demethylase activities
